Fatty acid biosynthesis in Thalassotalea litorea

Class: Lipid metabolism. Proteins placed by automatic annotation (unreviewed entries).

Member: enoyl-[acyl-carrier-protein] reductase (NADH) (EC 1.3.1.9); trans-2-enoyl-CoA reductase (NAD(+)) (EC 1.3.1.44). Genes: fabV (FE810_14390, A0A5R9IDM3)
  a 2,3-saturated acyl-[ACP] + NAD(+) = a (2E)-enoyl-[ACP] + NADH + H(+) [RHEA:10240]
  a 2,3-saturated acyl-CoA + NAD(+) = a (2E)-enoyl-CoA + NADH + H(+) [RHEA:18177]
Member: beta-ketoacyl-[acyl-carrier-protein] synthase III (EC 2.3.1.180). Genes: fabH (FE810_05010, A0A5R9IUL7), fabH (FE810_00275, A0A5R9J1J6)
  malonyl-[ACP] + acetyl-CoA + H(+) = 3-oxobutanoyl-[ACP] + CO2 + CoA [RHEA:12080]
Member: 3-hydroxyacyl-[acyl-carrier-protein] dehydratase (EC 4.2.1.59); trans-2-decenoyl-[acyl-carrier-protein] isomerase (EC 5.3.3.14). Genes: fabA (FE810_05860, A0A5R9IL29)
  a (3R)-hydroxyacyl-[ACP] = a (2E)-enoyl-[ACP] + H2O [RHEA:13097]
  (3R)-hydroxydecanoyl-[ACP] = (2E)-decenoyl-[ACP] + H2O [RHEA:41860]
  (2E)-decenoyl-[ACP] = (3Z)-decenoyl-[ACP] [RHEA:23568]
Member: 3-oxoacyl-[acyl-carrier-protein] reductase (EC 1.1.1.100). Genes: fabG (FE810_00265, A0A5R9IY30)
  a (3R)-hydroxyacyl-[ACP] + NADP(+) = a 3-oxoacyl-[ACP] + NADPH + H(+) [RHEA:17397]
Member: beta-ketoacyl-[acyl-carrier-protein] synthase I (EC 2.3.1.41). Genes: fabB (FE810_13850, A0A5R9IJY4)
  a fatty acyl-[ACP] + malonyl-[ACP] + H(+) = a 3-oxoacyl-[ACP] + holo-[ACP] + CO2 [RHEA:22836]
  (3Z)-decenoyl-[ACP] + malonyl-[ACP] + H(+) = 3-oxo-(5Z)-dodecenoyl-[ACP] + holo-[ACP] + CO2 [RHEA:54940]
Member: beta-ketoacyl-[acyl-carrier-protein] synthase I (EC 2.3.1.41); beta-ketoacyl-[acyl-carrier-protein] synthase II (EC 2.3.1.179). Genes: fabF (FE810_00255, A0A5R9IRC7)
  a fatty acyl-[ACP] + malonyl-[ACP] + H(+) = a 3-oxoacyl-[ACP] + holo-[ACP] + CO2 [RHEA:22836]
  (9Z)-hexadecenoyl-[ACP] + malonyl-[ACP] + H(+) = 3-oxo-(11Z)-octadecenoyl-[ACP] + holo-[ACP] + CO2 [RHEA:55040]
Other members. Genes: FE810_01980 (A0A5R9IR47), acpP (FE810_00260, A0A5R9IRD0)
